# Glyoxylate and dicarboxylate metabolism - Vespula pensylvanica (western yellowjacket)
KEGG pathway vps00630
Organism: Vespula pensylvanica (western yellowjacket) (Eukaryotes > Animals > Insects > Hymenoptera)
Projected from a reference pathway through KEGG orthologs, so not all of it need apply to this organism.
Class: Metabolism > Carbohydrate metabolism

Photorespiration (module M00532, partly present):
1. D-Ribulose 1,5-bisphosphate => 2-Phosphoglycolate + 3-Phospho-D-glycerate. Reaction R03140. No gene is listed for this step.
2. 2-Phosphoglycolate => Glycolate. Reaction R01334. No gene is listed for this step.
3. Glycolate + Oxygen <=> Glyoxylate + Hydrogen peroxide (R00475, EC 1.1.3.15). Catalysed by (S)-2-hydroxy-acid oxidase: Hao (122630544).
4. Hydrogen peroxide => Oxygen. 2 Hydrogen peroxide <=> Oxygen + 2 H2O (R00009, EC 1.11.1.6). Catalysed by catalase: Cat (122630822).
5. From the product of step 3: Glyoxylate + L-Glutamate => 2-Oxoglutarate + Glycine. Glycine + 2-Oxoglutarate <=> Glyoxylate + L-Glutamate (R00372, EC 2.6.1.44). Catalysed by alanine-glyoxylate transaminase / (R)-3-amino-2-methylpropionate-pyruvate transaminase: 122635418; alanine-glyoxylate transaminase / serine-glyoxylate transaminase / serine-pyruvate transaminase: Agxt (122637368).
- Alternative to step 5: Glyoxylate => Glycine. L-Alanine + Glyoxylate <=> Pyruvate + Glycine (R00369, EC 2.6.1.44). Catalysed by alanine-glyoxylate transaminase / (R)-3-amino-2-methylpropionate-pyruvate transaminase: 122635418; alanine-glyoxylate transaminase / serine-glyoxylate transaminase / serine-pyruvate transaminase: Agxt.
6. Glycine => L-Serine. 5,10-Methylenetetrahydrofolate + Glycine + H2O <=> Tetrahydrofolate + L-Serine (R00945, EC 2.1.2.1). Catalysed by glycine hydroxymethyltransferase: Shmt (122628748).
7. L-Serine + Glyoxylate <=> Hydroxypyruvate + Glycine (R00588, EC 2.6.1.45). Catalysed by alanine-glyoxylate transaminase / serine-glyoxylate transaminase / serine-pyruvate transaminase: Agxt.
8. Hydroxypyruvate => D-Glycerate. D-Glycerate + NAD+ <=> Hydroxypyruvate + NADH + H+ (R01388, EC 1.1.1.81). Catalysed by glyoxylate/hydroxypyruvate reductase: 122628410, 122631372. Alternatively: D-Glycerate + NADP+ <=> Hydroxypyruvate + NADPH + H+ (R01392, EC 1.1.1.79, 1.1.1.81). Catalysed by glyoxylate/hydroxypyruvate reductase: 122628410, 122631372.
9. D-Glycerate => 3-Phospho-D-glycerate. Reaction R01514. No gene is listed for this step.
10. From the product of step 7: Glycine => Ammonia. Glycine + Tetrahydrofolate + NAD+ <=> 5,10-Methylenetetrahydrofolate + Ammonia + CO2 + NADH + H+ (R01221, EC 1.4.1.27). Catalysed by glycine cleavage system P protein (glycine dehydrogenase): 122634052; dihydrolipoyl dehydrogenase: 122635787; glycine cleavage system T protein (aminomethyltransferase): 122632253; glycine cleavage system H protein: ppl (122633501).

Glyoxylate cycle (module M00012, partly present):
1. Acetyl-CoA + Oxaloacetate <=> Citrate. Citrate + CoA <=> Acetyl-CoA + H2O + Oxaloacetate (R00351, EC 2.3.3.1). Catalysed by citrate synthase: kdn (122627821), 122630380.
2. Citrate <=> cis-Aconitate. Citrate <=> cis-Aconitate + H2O (R01325, EC 4.2.1.3). Catalysed by aconitate hydratase: 122628742, 122636073.
3. cis-Aconitate <=> Isocitrate. Isocitrate <=> cis-Aconitate + H2O (R01900, EC 4.2.1.3). Catalysed by aconitate hydratase: 122628742, 122636073.
4. Isocitrate => Glyoxylate. Reaction R00479. No gene is listed for this step.
5. Acetyl-CoA + Glyoxylate => (S)-Malate. Reaction R00472 or R00473 then R10612. No gene is listed for this step.
6. (S)-Malate <=> Oxaloacetate. (S)-Malate + NAD+ <=> Oxaloacetate + NADH + H+ (R00342, EC 1.1.1.37). Catalysed by malate dehydrogenase: 122634213, Mdh1 (122634883); malate dehydrogenase: 122627475, Mdh2 (122628670), 122629726, 122633325.

Further reactions:
- Acetyl-CoA => Acetoacetyl-CoA. 2 Acetyl-CoA <=> CoA + Acetoacetyl-CoA (R00238, EC 2.3.1.9). Catalysed by acetyl-CoA C-acetyltransferase: Acat1 (122635272), Acat2 (122637833).
- Glycolate <=> Glyoxylate. Glycolate + NADP+ <=> Glyoxylate + NADPH + H+ (R00465, EC 1.1.1.79). Catalysed by glyoxylate/hydroxypyruvate reductase: 122628410, 122631372.
- L-Glutamate => L-Glutamine. ATP + L-Glutamate + Ammonia <=> ADP + Orthophosphate + L-Glutamine (R00253, EC 6.3.1.2). Catalysed by glutamine synthetase: Gs2 (122629592).
- Hydroxypyruvate <=> 2-Hydroxy-3-oxopropanoate (R01394, EC 5.3.1.22). Catalysed by hydroxypyruvate isomerase: Gip (122628740).
- D-Glycerate => 2-Phospho-D-glycerate. D-Glycerate + ATP <=> 2-Phospho-D-glycerate + ADP (R08572, EC 2.7.1.165). Catalysed by glycerate 2-kinase: 122630563, 122634709.
- Acetate => Acetyl-CoA. ATP + Acetate + CoA <=> AMP + Diphosphate + Acetyl-CoA (R00235, EC 6.2.1.1). Catalysed by acetyl-CoA synthetase: AcCoAS (122634090).
- N-Formylderivatives => Formate. L-Formylkynurenine + H2O <=> Formate + L-Kynurenine (R01959, EC 3.5.1.9). Catalysed by arylformamidase: KFase (122629308).

Compounds on the reference map, across all species:
Oxygen; CO2; Ammonia; Pyruvate; Acetyl-CoA; L-Glutamate; 2-Oxoglutarate; Hydrogen peroxide; Acetate; Oxaloacetate; Glycine; Succinate; Glyoxylate; Formate; L-Glutamine; L-Serine; Succinyl-CoA; Propanoyl-CoA; Glycerone phosphate; Butanoyl-CoA; (S)-Malate; Citrate; Glycolate; Hydroxypyruvate; 3-Phospho-D-glycerate; Oxalate; D-Glycerate; Glycolaldehyde; Isocitrate; Oxalyl-CoA; Acetoacetyl-CoA; cis-Aconitate; meso-Tartaric acid; 2-Phospho-D-glycerate; (S)-Methylmalonyl-CoA; Formyl-CoA; Crotonoyl-CoA; Pentanoyl-CoA; (R,R)-Tartaric acid; Dihydroxyfumarate; 2-Phosphoglycolate; 4-Hydroxy-2-oxoglutarate; 2-Hydroxy-3-oxopropanoate; D-Ribulose 1,5-bisphosphate; (R)-Methylmalonyl-CoA; Ethylene glycol; Mesaconate; 3-Ethylmalate; 3-Oxalomalate; 3-Propylmalate; Formyl phosphate; 2-Hydroxy-3-oxoadipate; 2-Hydroxy-3-oxosuccinate; trans-2,3-Epoxysuccinate; (R)-3-Hydroxybutanoyl-CoA; L-threo-3-Methylaspartate; L-Malyl-CoA; L-erythro-3-Methylmalyl-CoA; 2-Methylfumaryl-CoA; N-Formylderivatives; (2S)-Ethylmalonyl-CoA; (2S)-Methylsuccinyl-CoA; (2R)-Ethylmalonyl-CoA; D-Ribulose 1-phosphate

Modules complete in this genome:
- Glycine cleavage system (M00621)

Related pathways:
- Glycolysis / Gluconeogenesis; Citrate cycle (TCA cycle); Pentose phosphate pathway; Ascorbate and aldarate metabolism; Fatty acid degradation; Purine metabolism; Alanine, aspartate and glutamate metabolism; Glycine, serine and threonine metabolism; Pyruvate metabolism; Vitamin B6 metabolism; Nitrogen metabolism
